A KEGG organism pathway
Organism: Gymnodinialimonas sp. 57CJ19 (Prokaryotes > Bacteria > Alphaproteobacteria > Gymnodinialimonas)
The steps and any description are KEGG's general ones. This genome's genes are matched to them by orthology.

Genes
AADW23_01850: SDR family oxidoreductase [K00076; EC 1.1.1.159]
hdhA (AADW23_13020): (GenBank) 7-alpha-hydroxysteroid dehydrogenase [K00076; EC 1.1.1.159]

Name of this pathway: Secondary bile acid biosynthesis - Gymnodinialimonas sp. 57CJ19
KEGG pathway gyj00121
Class: Metabolism > Lipid metabolism
